Fatty acid beta-oxidation in Amazona aestiva

Class: Lipid metabolism. Proteins placed by automatic annotation (unreviewed entries).

Member: carnitine O-palmitoyltransferase (EC 2.3.1.21); carnitine O-octanoyltransferase (EC 2.3.1.137). Genes: AAES_191840 (A0A0Q3MSN1)
  (R)-carnitine + hexadecanoyl-CoA = O-hexadecanoyl-(R)-carnitine + CoA [RHEA:12661]
  octanoyl-CoA + (R)-carnitine = O-octanoyl-(R)-carnitine + CoA [RHEA:17177]
  4,8-dimethylnonanoyl-CoA + (R)-carnitine = O-4,8-dimethylnonanoyl-(R)-carnitine + CoA [RHEA:44860]
  eicosanoyl-CoA + (R)-carnitine = O-eicosanoyl-(R)-carnitine + CoA [RHEA:44844]
  (5Z)-tetradecenoyl-CoA + (R)-carnitine = O-(5Z)-tetradecenoyl-(R)-carnitine + CoA [RHEA:44852]
  (R)-carnitine + (9Z)-octadecenoyl-CoA = O-(9Z)-octadecenoyl-(R)-carnitine + CoA [RHEA:44856]
  tetradecanoyl-CoA + (R)-carnitine = O-tetradecanoyl-(R)-carnitine + CoA [RHEA:44832]
  decanoyl-CoA + (R)-carnitine = O-decanoyl-(R)-carnitine + CoA [RHEA:44828]
  (R)-carnitine + octadecanoyl-CoA = O-octadecanoyl-(R)-carnitine + CoA [RHEA:44840]
  dodecanoyl-CoA + (R)-carnitine = O-dodecanoyl-R-carnitine + CoA [RHEA:40279]
  (9Z)-tetradecenoyl-CoA + (R)-carnitine = O-(9Z)-tetradecenoyl-(R)-carnitine + CoA [RHEA:44848]
Member: enoyl-CoA hydratase (EC 4.2.1.17); long-chain-3-hydroxyacyl-CoA dehydrogenase (EC 1.1.1.211). Genes: AAES_89437 (A0A0Q3PXK5)
  a (3S)-3-hydroxyacyl-CoA = a (2E)-enoyl-CoA + H2O [RHEA:16105]
  a 4-saturated-(3S)-3-hydroxyacyl-CoA = a (3E)-enoyl-CoA + H2O [RHEA:20724]
  (3S)-hydroxyhexadecanoyl-CoA + NAD(+) = 3-oxohexadecanoyl-CoA + NADH + H(+) [RHEA:31159]
  (3S)-hydroxydecanoyl-CoA + NAD(+) = 3-oxodecanoyl-CoA + NADH + H(+) [RHEA:31187]
  (3S)-hydroxyoctanoyl-CoA + NAD(+) = 3-oxooctanoyl-CoA + NADH + H(+) [RHEA:31195]
  (3S)-hydroxyhexadecanoyl-CoA = (2E)-hexadecenoyl-CoA + H2O [RHEA:31163]
  (3S)-3-hydroxydodecanoyl-CoA = (2E)-dodecenoyl-CoA + H2O [RHEA:31075]
  (3S)-3-hydroxydodecanoyl-CoA + NAD(+) = 3-oxododecanoyl-CoA + NADH + H(+) [RHEA:31179]
  (3S)-hydroxytetradecanoyl-CoA + NAD(+) = 3-oxotetradecanoyl-CoA + NADH + H(+) [RHEA:31167]
  (3S)-hydroxyoctanoyl-CoA = (2E)-octenoyl-CoA + H2O [RHEA:31199]
  1'-[1,2-di-(9Z,12Z-octadecadienoyl)-sn-glycero-3-phospho]-3'-[1-(9Z,12Z-octadecadienoyl)-sn-glycero-3-phospho]-glycerol + (9Z,12Z)-octadecadienoyl-CoA = 1',3'-bis-[1,2-di-(9Z,12Z-octadecadienoyl)-sn-glycero-3-phospho]-glycerol + CoA [RHEA:43672]
  a long-chain (3S)-3-hydroxy fatty acyl-CoA + NAD(+) = a long-chain 3-oxo-fatty acyl-CoA + NADH + H(+) [RHEA:52656]
  1'-[1,2-di-(9Z,12Z-octadecadienoyl)-sn-glycero-3-phospho]-3'-[1-(9Z,12Z-octadecadienoyl)-sn-glycero-3-phospho]-glycerol + (9Z)-octadecenoyl-CoA = 1'-[1,2-di-(9Z,12Z-octadecadienoyl)-sn-glycero-3-phospho]-3'-[1-(9Z,12Z-octadecadienoyl)-2-(9Z-octadecenoyl)-sn-glycero-3-phospho]-glycerol + CoA [RHEA:43676]
  1'-[1,2-di-(9Z,12Z-octadecadienoyl)-sn-glycero-3-phospho]-3'-[1-(9Z,12Z-octadecadienoyl)-sn-glycero-3-phospho]-glycerol + hexadecanoyl-CoA = 1'-[1,2-di-(9Z,12Z-octadecadienoyl)-sn-glycero-3-phospho]-3'-[1-(9Z,12Z-octadecadienoyl)-2-hexadecanoyl-sn-glycero-3-phospho]-glycerol + CoA [RHEA:43680]
Member: carnitine O-octanoyltransferase (EC 2.3.1.137). Genes: AAES_141524 (A0A0Q3UQG5)
  octanoyl-CoA + (R)-carnitine = O-octanoyl-(R)-carnitine + CoA [RHEA:17177]
  4,8-dimethylnonanoyl-CoA + (R)-carnitine = O-4,8-dimethylnonanoyl-(R)-carnitine + CoA [RHEA:44860]
Member: 3-hydroxyacyl-CoA dehydrogenase (EC 1.1.1.35); enoyl-CoA hydratase (EC 4.2.1.17); Delta(3)-Delta(2)-enoyl-CoA isomerase (EC 5.3.3.8). Genes: AAES_98551 (A0A0Q3US27)
  a (3S)-3-hydroxyacyl-CoA + NAD(+) = a 3-oxoacyl-CoA + NADH + H(+) [RHEA:22432]
  a 4-saturated-(3S)-3-hydroxyacyl-CoA = a (3E)-enoyl-CoA + H2O [RHEA:20724]
  a (3E)-enoyl-CoA = a 4-saturated (2E)-enoyl-CoA [RHEA:45228]
  a (3Z)-enoyl-CoA = a 4-saturated (2E)-enoyl-CoA [RHEA:45900]
  (3S)-hydroxyhexadecanoyl-CoA + NAD(+) = 3-oxohexadecanoyl-CoA + NADH + H(+) [RHEA:31159]
  (3S)-hydroxyhexanoyl-CoA = (2E)-hexenoyl-CoA + H2O [RHEA:30547]
  (3S)-hydroxydecanoyl-CoA = (2E)-decenoyl-CoA + H2O [RHEA:31191]
  (3S)-hydroxydecanoyl-CoA + NAD(+) = 3-oxodecanoyl-CoA + NADH + H(+) [RHEA:31187]
  (3E)-decenoyl-CoA = (2E)-decenoyl-CoA [RHEA:45752]
  (3E)-hexenoyl-CoA = (2E)-hexenoyl-CoA [RHEA:45736]
  (3S)-hydroxyhexadecanoyl-CoA = (2E)-hexadecenoyl-CoA + H2O [RHEA:31163]
  (3Z)-hexenoyl-CoA = (2E)-hexenoyl-CoA [RHEA:45748]
  (3E,5Z)-tetradecadienoyl-CoA = (2E,5Z)-tetradecadienoyl-CoA [RHEA:47464]
  (3E,5Z)-octadienoyl-CoA = (2E,5Z)-octadienoyl-CoA [RHEA:49932]
  (3S)-hydroxyhexadecanedioyl-CoA + NAD(+) = 3-oxohexadecanedioyl-CoA + NADH + H(+) [RHEA:40267]
  (2E)-hexadecenedioyl-CoA + H2O = (3S)-hydroxyhexadecanedioyl-CoA [RHEA:40259]
  (2S,3S)-3-hydroxy-2-methylbutanoyl-CoA = (2E)-2-methylbut-2-enoyl-CoA + H2O [RHEA:31119]
Other members. Genes: AAES_123944 (A0A0Q3M4L3)
